Organism: Cladophialophora psammophila CBS 110553. Proteins placed by automatic annotation (unreviewed entries).

Sub-pathway: 2-oxobutanoate from L-threonine
Step 1 of 1: threonine ammonia-lyase (EC 4.3.1.19). Genes: A1O5_00357 (W9XEV0)
  L-threonine = 2-oxobutanoate + NH4(+) [RHEA:22108]

Sub-pathway: L-isoleucine from 2-oxobutanoate
Step 1 of 4: acetolactate synthase (EC 2.2.1.6). Genes: A1O5_09159 (W9WIQ4)
  2 pyruvate + H(+) = (2S)-2-acetolactate + CO2 [RHEA:25249]
Step 2 of 4: ketol-acid reductoisomerase (NADP(+)) (EC 1.1.1.86); ketol-acid reductoisomerase [NAD(P)(+)] (EC 1.1.1.383). Genes: A1O5_03348 (W9X9H2)
  (2R)-2,3-dihydroxy-3-methylbutanoate + NADP(+) = (2S)-2-acetolactate + NADPH + H(+) [RHEA:22068]
  (2R,3R)-2,3-dihydroxy-3-methylpentanoate + NADP(+) = (S)-2-ethyl-2-hydroxy-3-oxobutanoate + NADPH + H(+) [RHEA:13493]
Step 3 of 4: dihydroxy-acid dehydratase (EC 4.2.1.9). Genes: A1O5_09748 (W9WR01)
  (2R)-2,3-dihydroxy-3-methylbutanoate = 3-methyl-2-oxobutanoate + H2O [RHEA:24809]
  (2R,3R)-2,3-dihydroxy-3-methylpentanoate = (S)-3-methyl-2-oxopentanoate + H2O [RHEA:27694]
Step 3 of 4: dihydroxy-acid dehydratase (EC 4.2.1.9). Genes: A1O5_00255 (W9X684)
  (2R,3R)-2,3-dihydroxy-3-methylpentanoate = (S)-3-methyl-2-oxopentanoate + H2O [RHEA:27694]
  (2R)-2,3-dihydroxy-3-methylbutanoate = 3-methyl-2-oxobutanoate + H2O [RHEA:24809]

Not placed at a step:
Other members. Genes: A1O5_13373 (W9W488), A1O5_00054 (W9X5Q3)

Pathway: L-isoleucine biosynthesis (amino-acid biosynthesis) in Cladophialophora psammophila CBS 110553.
